Lipids in Leifsonia rubra CMS 76R
Subsystem of EMBL GEMs Leifsonia rubra CMS 76R, a genome-scale metabolic model of Leifsonia rubra CMS 76R. It holds 5 reactions and 3 genes.
The model file names no subsystems; reactions are grouped by the subsystem or pathway that their identifiers have in BiGG, VMH, KEGG or MetaCyc, so a group may be only a fragment of its pathway.

1. Acetyl CoA C acyltransferase  decanoyl CoA (ACACT5r_1), EC 2.3.1.16
   Acetyl-CoA + Decanoyl CoA <-> 3-Oxododecanoyl-CoA + CoA  (cytosol)
   Genes: WP_021810527.1

2. Acetyl CoA C acyltransferase  dodecanoyl CoA (ACACT6r_1)
   Acetyl-CoA + Dodecanoyl CoA n C120CoA <-> 3-Oxotetradecanoyl-CoA + CoA  (cytosol)
   Genes: WP_021810527.1

3. Acyl CoA dehydrogenase  2 methylbutnoyl CoA (ACOAD20), EC 1.3.99.2
   O2 + 2 2-Methylbutanoyl-CoA -> 2 H2O + 2 Trans-2-Methylbut-2-enoyl-CoA  (cytosol)
   Genes: WP_021808887.1 or WP_021809915.1

4. Acyl CoA dehydrogenase  decanoyl CoA (ACOAD4_1), EC 1.1.1, 1.3.99.3
   NAD+ + Decanoyl CoA <-> Trans-Dec-2-enoyl-CoA + H+ + NADH  (cytosol)
   Genes: WP_021808887.1

5. Acyl CoA dehydrogenase  dodecanoyl CoA (ACOAD5_1)
   NAD+ + Dodecanoyl CoA n C120CoA <-> H+ + NADH + Trans Dodec 2 enoyl CoA  (cytosol)
   Genes: WP_021808887.1